MapMan bin: Redox homeostasis > enzymatic reactive oxygen scavenging
Species: Erigeron canadensis
Database: MapMan bin assignment (PLAZA 5.0)
Identifier: 10.2
Parent bin: Redox homeostasis
Child terms with annotated genes: Redox homeostasis > enzymatic reactive oxygen scavenging > superoxide dismutase activities (9); Redox homeostasis > enzymatic reactive oxygen scavenging > catalase (2); Redox homeostasis > enzymatic reactive oxygen scavenging > glutathione peroxidase (8)

Redox homeostasis > enzymatic reactive oxygen scavenging > superoxide dismutase activities (9):
- ECA233G0579
- ECA233G2169
- ECA233G4179
- ECA233G4942
- ECA233G6173
- ECA238G0961
- ECA238G1616
- ECA238G4669
- ECA246G1500

Redox homeostasis > enzymatic reactive oxygen scavenging > catalase (2):
ECA233G3061 ECA233G5066

Redox homeostasis > enzymatic reactive oxygen scavenging > glutathione peroxidase (8):
ECA240G4369 ECA247G1309 ECA248G2439 ECA233G0077 ECA240G0482 ECA233G1555 ECA246G0410 ECA240G1785
